Carbohydrate-active enzymes of one genome, by CAZy family (locus or protein name [GenBank protein]).
Glycoside Hydrolases (GH) in 69 proteins; GlycosylTransferases (GT) in 38 proteins; Carbohydrate Esterases (CE) in 3 proteins; Auxiliary Activitys (AA) in 2 proteins; Carbohydrate-Binding Modules (CBM) in 29 proteins

GH1 (2): MKR81_24255 [UMM05297.1]; MKR81_24975 (AscB) [UMM05424.1]
GH2 (3): MKR81_03470 (EbgA) [UMM03692.1]; MKR81_05800 [UMM04128.1]; MKR81_22150 [UMM04897.1]
GH3 (3): MKR81_13715 (NagZ) [UMM02596.1]; MKR81_23645 [UMM05179.1]; MKR81_24325 [UMM05311.1]
GH4 (1): MKR81_02170 [UMM03467.1]
GH8 (1): MKR81_12340 (BcsZ) [UMM02358.1]
GH9 (1): MKR81_03035 [UMM03608.1]
GH13 (7): MKR81_12900 (TreC) [UMM02446.1]; MKR81_23470 [UMM05145.1]; MKR81_22940 [UMM05048.1]; MKR81_23465 [UMM05144.1]; MKR81_19655 (AmyS) [UMM06239.1]; MKR81_16935 [UMM05725.1]; MKR81_23050 [UMM05068.1]
GH18 (1): MKR81_21095 [UMM04699.1]
GH18+CBM5 (1): MKR81_24125 [UMM05273.1]
GH18+CBM73 (1): MKR81_19785 [UMM06261.1]
GH19+CBM5 (1): MKR81_13305 [UMM02523.1]
GH20 (3): MKR81_03025 [UMM03606.1]; MKR81_12600 [UMM02406.1]; MKR81_21400 [UMM04756.1]
GH23 (8): MKR81_13685 [UMM02590.1]; MKR81_02300 (MltC) [UMM03473.1]; MKR81_13135 (MltF) [UMM02493.1]; MKR81_03535 (MltC) [UMM03704.1]; MKR81_13660 [UMM02585.1]; MKR81_10570 [UMM02023.1]; MKR81_25315 [UMM06559.1]; MKR81_26600 [UMM06834.1]
GH23+CBM50+CBM50+CBM50 (1): MKR81_04010 [UMM03794.1]
GH32 (1): MKR81_21805 [UMM04831.1]
GH36 (2): MKR81_05815 [UMM04131.1]; MKR81_10210 [UMM01952.1]
GH42 (1): MKR81_17885 [UMM05906.1]
GH53 (2): MKR81_17850 [UMM05900.1]; MKR81_17880 [UMM05905.1]
GH63 (2): MKR81_03450 (YgjK) [UMM03688.1]; MKR81_24515 (YgjK) [UMM05344.1]
GH73 (1): MKR81_12470 (FlgJ) [UMM02382.1]
GH77 (1): MKR81_22955 (MalQ) [UMM05051.1]
GH92 (5): MKR81_22500 [UMM04964.1]; MKR81_22515 [UMM04967.1]; MKR81_22505 [UMM04965.1]; MKR81_22495 [UMM04963.1]; MKR81_22510 [UMM04966.1]
GH94 (1): MKR81_03020 [UMM03605.1]
GH102 (1): MKR81_03655 (MltA) [UMM03726.1]
GH103 (1): MKR81_11990 [UMM02290.1]
GH133 (1): MKR81_23480 [UMM05147.1]
GH149 (1): MKR81_24300 [UMM05306.1]
GHnc (8): MKR81_05150 [UMM04008.1]; MKR81_11785 [UMM02251.1]; MKR81_11800 [UMM02253.1]; MKR81_08450 [UMM01620.1]; MKR81_02780 [UMM04600.1]; MKR81_28240 [UMM07043.1]; MKR81_12865 [UMM02439.1]; MKR81_05600 (MltG) [UMM04091.1]
GT1 (1): MKR81_14495 [UMM02745.1]
GT2 (10): MKR81_15045 (fragment) [UMM02849.1]; MKR81_12350 (BcsA) [UMM02360.1]; MKR81_15275 [UMM02894.1]; MKR81_15270 [UMM02893.1]; MKR81_15125 [UMM02865.1]; MKR81_08785 [UMM01683.1]; MKR81_09955 [UMM01903.1]; MKR81_06030 [UMM04172.1]; MKR81_11915 [UMM02276.1]; MKR81_23315 [UMM05114.1]
GT4 (9): MKR81_15050 (fragment) [UMM02850.1]; MKR81_08755 [UMM01677.1]; MKR81_08750 [UMM01676.1]; MKR81_08780 [UMM01682.1]; MKR81_15130 [UMM02866.1]; MKR81_08745 [UMM01675.1]; MKR81_15055 (fragment) [UMM02851.1]; MKR81_16725 [UMM05683.1]; MKR81_16710 [UMM05680.1]
GT5 (1): MKR81_11145 (GlgA) [UMM02132.1]
GT9 (2): MKR81_15215 (WaaF) [UMM02882.1]; MKR81_15265 [UMM02892.1]
GT19 (1): MKR81_03965 (LpxB) [UMM03785.1]
GT25 (1): MKR81_15290 [UMM02897.1]
GT28 (1): MKR81_14120 (MurG) [UMM02673.1]
GT30 (1): MKR81_15220 (WaaA) [UMM02883.1]
GT35 (1): MKR81_22960 [UMM05052.1]
GT51 (3): MKR81_02970 (MrcB) [UMM03595.1]; MKR81_01585 [UMM03361.1]; MKR81_22945 (MtgA) [UMM05049.1]
GT100 (1): MKR81_15225 [UMM02884.1]
GT119 (3): MKR81_14125 (FtsW) [UMM02674.1]; MKR81_12860 (RodA) [UMM02438.1]; MKR81_23910 (RodA) [UMM05231.1]
GT121 (1): MKR81_08765 [UMM01679.1]
GTnc (2): MKR81_15235 (PseG) [UMM02886.1]; MKR81_08770 [UMM01680.1]
CE4+CBM12+CBM12 (1): MKR81_02150 (CoD) [UMM03463.1]
CE9 (1): MKR81_12225 (NagA) [UMM02335.1]
CE11 (1): MKR81_14095 (LpxC) [UMM02668.1]
AA10+CBM5 (2): MKR81_08995 [UMM01721.1]; MKR81_24440 [UMM06552.1]
CBM5 (3): MKR81_08905 [UMM01705.1]; MKR81_16585 [UMM05655.1]; MKR81_23295 [UMM05110.1]
CBM5+CBM5 (1): MKR81_08910 [UMM01706.1]
CBM5+CBM73 (1): MKR81_08090 [UMM04537.1]
CBM5+CBM73+GH18 (1): MKR81_03800 [UMM03754.1]
CBM5+GH18+CBM5 (1): MKR81_19000 [UMM06118.1]
CBM12 (1): MKR81_07415 [UMM04410.1]
CBM13 (1): MKR81_20865 [UMM06466.1]
CBM32 (1): MKR81_00240 [UMM03143.1]
CBM34+GH13 (1): MKR81_05465 (MalZ) [UMM04066.1]
CBM41+CBM48+GH13 (1): MKR81_23040 (PulA) [UMM05066.1]
CBM48+GH13 (2): MKR81_22950 (GlgB) [UMM05050.1]; MKR81_23075 (GlgX) [UMM05072.1]
CBM50 (2): MKR81_02650 [UMM03542.1]; MKR81_16165 [UMM03058.1]
CBM50+CBM50+CBM50 (1): MKR81_01270 [UMM03302.1]
CBM69 (1): MKR81_23055 [UMM05069.1]
CBM73+GH18 (1): MKR81_18545 [UMM06035.1]

Together, these records describe Vibrio campbellii IFL1.